L-methionine biosynthesis via de novo pathway in Pseudomonas chlororaphis

Class: Amino-acid biosynthesis. Proteins placed by automatic annotation (unreviewed entries).

Sub-pathway: L-homoserine from L-aspartate
Step 1 of 3: aspartate kinase (EC 2.7.2.4). Genes: VM99_11005 (A0A0G3GBG5)
  L-aspartate + ATP = 4-phospho-L-aspartate + ADP [RHEA:23776]
Step 2 of 3: aspartate-semialdehyde dehydrogenase (EC 1.2.1.11). Genes: asd (VM99_15175, A0A0G3GE05)
  L-aspartate 4-semialdehyde + phosphate + NADP(+) = 4-phospho-L-aspartate + NADPH + H(+) [RHEA:24284]
Step 3 of 3: homoserine dehydrogenase (EC 1.1.1.3). Genes: VM99_12370 (A0A0G3GH15)
  L-homoserine + NAD(+) = L-aspartate 4-semialdehyde + NADH + H(+) [RHEA:15757]

Sub-pathway: O-succinyl-L-homoserine from L-homoserine
Step 1 of 1: homoserine O-succinyltransferase (EC 2.3.1.46). Genes: metX (VM99_03315, A0A0G3G7B4)
  L-homoserine + succinyl-CoA = O-succinyl-L-homoserine + CoA [RHEA:22008]

Sub-pathway: L-homocysteine from O-succinyl-L-homoserine
Step 1 of 1. Genes: metZ (VM99_15125, A0A0G3GFL1)
  O-succinyl-L-homoserine + hydrogen sulfide = L-homocysteine + succinate [RHEA:27826]

Sub-pathway: L-methionine from L-homocysteine (MetE route)
Step 1 of 1: 5-methyltetrahydropteroyltriglutamate--homocysteine S-methyltransferase (EC 2.1.1.14). Genes: metE (VM99_13755, A0A0G3GJW3)
  5-methyltetrahydropteroyltri-L-glutamate + L-homocysteine = tetrahydropteroyltri-L-glutamate + L-methionine [RHEA:21196]

Sub-pathway: L-methionine from L-homocysteine (MetH route)
Step 1 of 1: methionine synthase (EC 2.1.1.13). Genes: VM99_24890 (A0A0G3GNN8)
  (6S)-5-methyl-5,6,7,8-tetrahydrofolate + L-homocysteine = (6S)-5,6,7,8-tetrahydrofolate + L-methionine [RHEA:11172]

Not placed at a step:
Other members. Genes: VM99_21445 (A0A0G3GP06)
